SNARE interactions in vesicular transport - Leishmania donovani
KEGG pathway ldo04130
Organism: Leishmania donovani (Eukaryotes > Protists > Euglenozoa > Kinetoplasts)
Projected from a reference pathway through KEGG orthologs, so not all of it need apply to this organism.
Class: Genetic Information Processing > Folding, sorting and degradation

## Interactions and regulation (reference wiring, genes placed by orthology)
Key: -> activation, -| inhibition, => induced expression, =| repressed expression, --- binding, -+- dissociation, ..> indirect effect, -/- lost interaction, ... state change.
LDBPK_352150 [YKT6] -> LDBPK_231790 [VTI1]/LDBPK_231800 [VTI1]
LDBPK_250090 [BET1]/LDBPK_290660 [BET1] -> the complex of LDBPK_190400 [SEC22] + LDBPK_190770 [GOSR2] + LDBPK_320070 [STX5]

## Genes
LDBPK_281600: Qa-SNARE protein [K08486]
LDBPK_364840: hypothetical protein [K08486]
LDBPK_331420: QA-SNARE protein putative [K08489]
LDBPK_352760: QA-SNARE protein putative [K08489]
LDBPK_320070: Qa-SNARE protein [K08490]
LDBPK_231790: hypothetical protein [K08493]
LDBPK_231800: hypothetical protein [K08493]
LDBPK_364220: golgi SNARE protein-like protein [K08495]
LDBPK_190770: SNARE protein, putative [K08496]
LDBPK_210620: hypothetical protein [K08499]
LDBPK_250090: hypothetical protein [K08504]
LDBPK_290660: BET1-like protein, putative [K08504]
LDBPK_210080: syntaxin, putative [K08506]
LDBPK_190010: hypothetical protein [K08506]
LDBPK_060850: hypothetical protein [K08506]
LDBPK_211530: vesicule-associated membrane protein, putative [K08515]
LDBPK_080030: vesicle-associated membrane protein, putative [K08515]
LDBPK_272300: vesicle-associated membrane protein (vamp), putative [K08515]
LDBPK_352150: vesicle-associated membrane protein, putative [K08516]
LDBPK_190400: synaptobrevin-type transport protein, putative [K08517]
